beta-Alanine metabolism - Pseudodesulfovibrio cashew
KEGG pathway psel00410
Organism: Pseudodesulfovibrio cashew (Prokaryotes > Bacteria > Thermodesulfobacteriota > Pseudodesulfovibrio)
Derived from the reference map by orthology, which does not show that the pathway is active here.
Class: Metabolism > Metabolism of other amino acids

Reactions
- beta-Alanine <=> 3-Oxopropanoate. beta-Alanine + 2-Oxoglutarate <=> 3-Oxopropanoate + L-Glutamate (R00908, EC 2.6.1.120, 2.6.1.19). Catalysed by 4-aminobutyrate aminotransferase / (S)-3-amino-2-methylpropionate transaminase / 5-aminovalerate transaminase: gabT (GM415_15965); beta-alanine---2-oxoglutarate transaminase: GM415_00260.
- beta-Alanine => Pantothenate. ATP + (R)-Pantoate + beta-Alanine <=> AMP + Diphosphate + Pantothenate (R02473, EC 6.3.2.1). Catalysed by pantoate--beta-alanine ligase: GM415_01265.
- L-Aspartate => beta-Alanine. L-Aspartate <=> beta-Alanine + CO2 (R00489, EC 4.1.1.11). Catalysed by aspartate 1-decarboxylase: GM415_01270.
- 5,6-Dihydrouracil <=> 3-Ureidopropionate. 5,6-Dihydrouracil + H2O <=> 3-Ureidopropionate (R02269, EC 3.5.2.2). Catalysed by dihydropyrimidinase: hydA (GM415_00455).
- 3-Ureidopropionate <=> beta-Alanine. 3-Ureidopropionate + H2O <=> beta-Alanine + CO2 + Ammonia (R00905, EC 3.5.1.6). Catalysed by beta-ureidopropionase / N-carbamoyl-L-amino-acid hydrolase: GM415_09140, GM415_17860.
